Fe-Mo cofactor biosynthesis in Methylomonas koyamae

Class: Cofactor biosynthesis. Proteins placed by automatic annotation (unreviewed entries).

Other members. Genes: A1355_10895 (A0A177NB11), A1355_08255 (A0A177NHJ6), A1355_08250 (A0A177NK00)
